Siroheme biosynthesis in Wansuia hejianensis

Class: Porphyrin-containing compound metabolism. Proteins placed by automatic annotation (unreviewed entries).

Sub-pathway: sirohydrochlorin from precorrin-2
Step 1 of 1: precorrin-2 dehydrogenase (EC 1.3.1.76). Genes: H9Q79_03985 (A0A7G9GF75)
  precorrin-2 + NAD(+) = sirohydrochlorin + NADH + 2 H(+) [RHEA:15613]
